MapMan bin: DNA damage response > base excision repair (BER) > apurinic/apyrimidinic (AP) endonuclease activities > AP-endonuclease (APE1)
Species: Trifolium pratense
Database: MapMan bin assignment (PLAZA 5.0)
Identifier: 14.5.10.1
Parent bin: DNA damage response > base excision repair (BER) > apurinic/apyrimidinic (AP) endonuclease activities

Genes assigned to this bin (1):
- TPR.G38619
